Lipoic acid metabolism - Stutzerimonas kunmingensis
KEGG pathway pkg00785
Organism: Stutzerimonas kunmingensis (Prokaryotes > Bacteria > other Gammaproteobacteria > Stutzerimonas)
Genes are placed on KEGG's reference pathway by orthology. The organism may not use every step.
Class: Metabolism > Metabolism of cofactors and vitamins

Pyruvate oxidation, pyruvate => acetyl-CoA (module M00307, complete in this genome)
(1) Pyruvate + Thiamin diphosphate => 2-(alpha-Hydroxyethyl)thiamine diphosphate. Pyruvate + Thiamin diphosphate <=> 2-(alpha-Hydroxyethyl)thiamine diphosphate + CO2 (R00014, EC 1.2.4.1). Catalysed by pyruvate dehydrogenase E1 component: aceE (LW136_02165).
(2) 2-(alpha-Hydroxyethyl)thiamine diphosphate + Enzyme N6-(lipoyl)lysine <=> [Dihydrolipoyllysine-residue acetyltransferase] S-acetyldihydrolipoyllysine + Thiamin diphosphate (R03270, EC 1.2.4.1). Catalysed by pyruvate dehydrogenase E1 component: aceE.
(3) [Dihydrolipoyllysine-residue acetyltransferase] S-acetyldihydrolipoyllysine => Acetyl-CoA + Enzyme N6-(dihydrolipoyl)lysine. Acetyl-CoA + Enzyme N6-(dihydrolipoyl)lysine <=> CoA + [Dihydrolipoyllysine-residue acetyltransferase] S-acetyldihydrolipoyllysine (R02569, EC 2.3.1.12). Catalysed by pyruvate dehydrogenase E2 component (dihydrolipoyllysine-residue acetyltransferase): aceF (LW136_02160).
Alternative to steps 1-3: Pyruvate => Acetyl-CoA. Pyruvate + CoA + NAD+ <=> Acetyl-CoA + CO2 + NADH + H+ (R00209, EC 1.2.1.104). Catalysed by pyruvate dehydrogenase E1 component: aceE; dihydrolipoyl dehydrogenase: lpdA (LW136_10565); pyruvate dehydrogenase E2 component (dihydrolipoyllysine-residue acetyltransferase): aceF.
(4) Enzyme N6-(dihydrolipoyl)lysine <=> Enzyme N6-(lipoyl)lysine. Enzyme N6-(dihydrolipoyl)lysine + NAD+ <=> Enzyme N6-(lipoyl)lysine + NADH + H+ (R07618, EC 1.8.1.4). Catalysed by dihydrolipoyl dehydrogenase: lpdA.

Lipoic acid biosynthesis, plants and bacteria, octanoyl-ACP => dihydrolipoyl-E2/H (module M00881, complete in this genome)
(1) Octanoyl-[acp] => [Lipoyl-carrier protein E2]-N6-octanoyl-L-lysine. Octanoyl-[acp] + Lipoyl-carrier protein E2 <=> [Lipoyl-carrier protein E2]-N6-octanoyl-L-lysine + Acyl-carrier protein (R12427, EC 2.3.1.181). Catalysed by lipoyl(octanoyl) transferase: lipB (LW136_02510).
(2) [Lipoyl-carrier protein E2]-N6-octanoyl-L-lysine => Enzyme N6-(dihydrolipoyl)lysine. [Lipoyl-carrier protein E2]-N6-octanoyl-L-lysine + [Fe-S] cluster scaffold protein carrying a [4Fe-4S]2+ cluster + 2 S-Adenosyl-L-methionine + 2 Reduced [2Fe-2S] ferredoxin + 8 H+ <=> Enzyme N6-(dihydrolipoyl)lysine + [Fe-S] cluster scaffold protein + 2 Hydrogen sulfide + 4 Fe2+ + 2 L-Methionine + 2 5'-Deoxyadenosine + 2 Oxidized [2Fe-2S] ferredoxin (R12423, EC 2.8.1.8). Catalysed by lipoyl synthase: lipA (LW136_02515).
(3) From the substrate of step 1: Octanoyl-[acp] => [Glycine cleavage system H]-N6-octanoyl-L-lysine. Octanoyl-[acp] + Glycine cleavage system H <=> [Glycine cleavage system H]-N6-octanoyl-L-lysine + Acyl-carrier protein (R12428, EC 2.3.1.181). Catalysed by lipoyl(octanoyl) transferase: lipB.
(4) [Glycine cleavage system H]-N6-octanoyl-L-lysine => Dihydrolipoylprotein. [Glycine cleavage system H]-N6-octanoyl-L-lysine + [Fe-S] cluster scaffold protein carrying a [4Fe-4S]2+ cluster + 2 S-Adenosyl-L-methionine + 2 Reduced [2Fe-2S] ferredoxin + 8 H+ <=> Dihydrolipoylprotein + [Fe-S] cluster scaffold protein + 2 Hydrogen sulfide + 4 Fe2+ + 2 L-Methionine + 2 5'-Deoxyadenosine + 2 Oxidized [2Fe-2S] ferredoxin (R12424, EC 2.8.1.8). Catalysed by lipoyl synthase: lipA.

Glycine cleavage system (module M00621, complete in this genome)
(1) Glycine + Lipoylprotein <=> [Protein]-S8-aminomethyldihydrolipoyllysine + CO2 (R03425, EC 1.4.4.2). Catalysed by glycine cleavage system P protein (glycine dehydrogenase): gcvP (LW136_00980).
(2) [Protein]-S8-aminomethyldihydrolipoyllysine + Tetrahydrofolate <=> Dihydrolipoylprotein + 5,10-Methylenetetrahydrofolate + Ammonia (R04125, EC 2.1.2.10). Catalysed by glycine cleavage system T protein (aminomethyltransferase): gcvT (LW136_00970).
(3) Dihydrolipoylprotein <=> Lipoylprotein. Dihydrolipoylprotein + NAD+ <=> Lipoylprotein + NADH + H+ (R03815, EC 1.8.1.4). Catalysed by dihydrolipoyl dehydrogenase: lpdA.
(4) From the substrate of step 2: Glycine + Tetrahydrofolate => Ammonia + 5,10-Methylenetetrahydrofolate. Glycine + Tetrahydrofolate + NAD+ <=> 5,10-Methylenetetrahydrofolate + Ammonia + CO2 + NADH + H+ (R01221, EC 1.4.1.27). Catalysed by glycine cleavage system P protein (glycine dehydrogenase): gcvP; dihydrolipoyl dehydrogenase: lpdA; glycine cleavage system T protein (aminomethyltransferase): gcvT; glycine cleavage system H protein: gcvH (LW136_00975), LW136_21510.

Further reactions
2-Oxoglutarate + Thiamin diphosphate => 3-Carboxy-1-hydroxypropyl-ThPP. 2-Oxoglutarate + Thiamin diphosphate <=> 3-Carboxy-1-hydroxypropyl-ThPP + CO2 (R00621, EC 1.2.4.2). Catalysed by 2-oxoglutarate dehydrogenase E1 component: LW136_10555.
3-Carboxy-1-hydroxypropyl-ThPP + Enzyme N6-(lipoyl)lysine <=> [Dihydrolipoyllysine-residue succinyltransferase] S-succinyldihydrolipoyllysine + Thiamin diphosphate (R03316, EC 1.2.4.2). Catalysed by 2-oxoglutarate dehydrogenase E1 component: LW136_10555.
[Dihydrolipoyllysine-residue succinyltransferase] S-glutaryldihydrolipoyllysine => Enzyme N6-(dihydrolipoyl)lysine + Glutaryl-CoA. Glutaryl-CoA + Enzyme N6-(dihydrolipoyl)lysine <=> CoA + [Dihydrolipoyllysine-residue succinyltransferase] S-glutaryldihydrolipoyllysine (R02571, EC 2.3.1.61). Catalysed by 2-oxoglutarate dehydrogenase E2 component (dihydrolipoamide succinyltransferase): odhB (LW136_10560).
[Dihydrolipoyllysine-residue succinyltransferase] S-succinyldihydrolipoyllysine => Succinyl-CoA + Enzyme N6-(dihydrolipoyl)lysine. Succinyl-CoA + Enzyme N6-(dihydrolipoyl)lysine <=> CoA + [Dihydrolipoyllysine-residue succinyltransferase] S-succinyldihydrolipoyllysine (R02570, EC 2.3.1.61). Catalysed by 2-oxoglutarate dehydrogenase E2 component (dihydrolipoamide succinyltransferase): odhB.

Modules complete in this genome
Glycine cleavage system (M00621)
Pyruvate oxidation, pyruvate => acetyl-CoA (M00307)
Lipoic acid biosynthesis, plants and bacteria, octanoyl-ACP => dihydrolipoyl-E2/H (M00881)
